superpathway of branched chain amino acid biosynthesis

Organism: Zostera marina
Source: ZmarinaCyc enzyme list, placed on PMN pathways by enzyme name (computationally predicted pathway/genome database)

Identifier: BRANCHED-CHAIN-AA-SYN-PWY
Synonyms: superpathway of L-leucine, L-valine, and L-isoleucine biosynthesis
Pathway class: Proteinogenic Amino Acid Biosynthesis
Sub-pathways: L-valine biosynthesis; L-isoleucine biosynthesis I (from threonine); L-leucine biosynthesis
Linked pathways: L-threonine -> L-threonine biosynthesis
Evidence in the reference record: computational

Reactions in order:
[L-valine biosynthesis]
1. H+ + 2 pyruvate => (S)-2-acetolactate + CO2 (EC 2.2.1.6; ACETOLACTSYN-RXN)
   enzyme: acetolactate synthase, encoded by Zosma05g09790, Zosma05g01530
2. (S)-2-acetolactate + NADPH + H+ => (2R)-2,3-dihydroxy-3-methylbutanoate + NADP+ (EC 1.1.1.86; ACETOLACTREDUCTOISOM-RXN)
   enzyme: (2R)-2,3-dihydroxy-3-methylbutanoate:NADP+ oxidoreductase (isomerizing), encoded by Zosma05g13930
3. (2R)-2,3-dihydroxy-3-methylbutanoate => 3-methyl-2-oxobutanoate + H2O (EC 4.2.1.9; DIHYDROXYISOVALDEHYDRAT-RXN)
   enzyme: 2,3-dihydroxy-isovalerate dehydratase, encoded by Zosma03g16720
4. L-glutamate + 3-methyl-2-oxobutanoate <=> L-valine + 2-oxoglutarate (EC 2.6.1.42; BRANCHED-CHAINAMINOTRANSFERVAL-RXN)
   no enzyme is linked to this step in the database
[L-leucine biosynthesis]
5. acetyl-CoA + 3-methyl-2-oxobutanoate + H2O => (2S)-2-isopropylmalate + coenzyme A + H+ (EC 2.3.3.13; 2-ISOPROPYLMALATESYN-RXN)
   enzyme: 2-isopropylmalate synthase, encoded by Zosma03g21940, Zosma02g23460, Zosma07g00360
6. (2S)-2-isopropylmalate <=> 2-isopropylmaleate + H2O (EC 4.2.1.33; 3-ISOPROPYLMALISOM-RXN)
   enzyme: (2S)-2-isopropylmalate hydro-lyase (2-isopropylmaleate-forming), encoded by Zosma01g34840, Zosma06g05380
7. 2-isopropylmaleate + H2O <=> (2R,3S)-3-isopropylmalate (EC 4.2.1.33; RXN-8991)
   no enzyme is linked to this step in the database
8. (2R,3S)-3-isopropylmalate + NAD+ => (2S)-2-isopropyl-3-oxosuccinate + NADH + H+ (EC 1.1.1.85; 3-ISOPROPYLMALDEHYDROG-RXN)
   enzyme: 3-isopropylmalate dehydrogenase, encoded by Zosma01g23290, Zosma07g00570
9. H+ + (2S)-2-isopropyl-3-oxosuccinate => 4-methyl-2-oxopentanoate + CO2 (RXN-7800; spontaneous)
10. L-glutamate + 4-methyl-2-oxopentanoate <=> L-leucine + 2-oxoglutarate (EC 2.6.1.6, 2.6.1.42; BRANCHED-CHAINAMINOTRANSFERLEU-RXN)
   enzyme: leucine transaminase, encoded by Zosma06g02900, Zosma07g03110, Zosma03g05450
[L-isoleucine biosynthesis I (from threonine)]
11. L-threonine => (Z)-2-aminobutenoate + H2O (RXN-15122)
   enzyme: threonine deaminase, encoded by Zosma06g09740
12. (Z)-2-aminobutenoate => 2-iminobutanoate (RXN-15121; spontaneous)
13. 2-iminobutanoate + H2O => 2-oxobutanoate + ammonium (EC 3.5.99.10; RXN-15123; spontaneous)
   follows step 11
14. H+ + pyruvate + 2-oxobutanoate => (S)-2-aceto-2-hydroxybutanoate + CO2 (EC 2.2.1.6; ACETOOHBUTSYN-RXN)
   no enzyme is linked to this step in the database
   follows step 11
15. H+ + (S)-2-aceto-2-hydroxybutanoate + NADPH => (R)-2,3-dihydroxy-3-methylpentanoate + NADP+ (EC 1.1.1.86; ACETOOHBUTREDUCTOISOM-RXN)
   no enzyme is linked to this step in the database
16. (R)-2,3-dihydroxy-3-methylpentanoate => (3S)-3-methyl-2-oxopentanoate + H2O (EC 4.2.1.9; DIHYDROXYMETVALDEHYDRAT-RXN)
   no enzyme is linked to this step in the database
17. L-glutamate + (3S)-3-methyl-2-oxopentanoate => L-isoleucine + 2-oxoglutarate (EC 2.6.1.42; BRANCHED-CHAINAMINOTRANSFERILEU-RXN)
   no enzyme is linked to this step in the database

Genes (15): Zosma05g09790, Zosma05g01530, Zosma05g13930, Zosma03g16720, Zosma03g21940, Zosma02g23460, Zosma07g00360, Zosma01g34840, Zosma06g05380, Zosma01g23290, Zosma07g00570, Zosma06g02900, Zosma07g03110, Zosma03g05450, Zosma06g09740
